# External stimuli response > pathogen > effector-triggered immunity (ETI) machinery > TNL-mediated effector-triggered immunity > EDS1-PAD4/SAG101 signalling heterodimers > component *(EDS1)

Organism: Solanum tuberosum
Source: MapMan bin assignment (Mercator4 v7, UniTato)

Genes assigned to this bin (2):
- Soltu.DM.06G026400
- Soltu.DM.06G026420

Identifier: 26.11.2.1.4.1
Parent bin: External stimuli response > pathogen > effector-triggered immunity (ETI) machinery > TNL-mediated effector-triggered immunity > EDS1-PAD4/SAG101 signalling heterodimers
